Synaptic vesicle cycle - Eumetopias jubatus (Steller sea lion)
KEGG pathway eju04721
Organism: Eumetopias jubatus (Steller sea lion) (Eukaryotes > Animals > Mammals > Carnivora)
Derived from the reference map by orthology, which does not show that the pathway is active here.
Class: Organismal Systems > Nervous system

Interactions and regulation (reference wiring, genes placed by orthology):
* CLTA group (CLTA, CLTB, CLTCL1, CLTC, 114199991 [CLTA]) binds AP2A1 group (AP2A1, AP2A2, AP2B1, AP2M1, AP2S1).
* RAB3A binds RIMS1.
* STXBP1 binds STX1A group (STX1A, STX2, STX1B, STX3).
* STX1A group binds SNAP25.
* VAMP2 binds STX1A group.
* Calcium cation binds SYT1.
* STX1A group binds VAMP2.

Genes:
* DNM1 (114212871): LOW QUALITY PROTEIN: dynamin-1 [K01528; EC 3.6.5.5]
* DNM3 (114223994): dynamin-3 isoform X1 [K01528; EC 3.6.5.5]
* ATP6V1H (114220883): V-type proton ATPase subunit H isoform X1 [K02144]
* ATP6V1A (114214765): V-type proton ATPase catalytic subunit A [K02145; EC 7.1.2.2]
* ATP6V0D1 (114199499): V-type proton ATPase subunit d 1 [K02146]
* ATP6V0D2 (114216467): V-type proton ATPase subunit d 2 [K02146]
* ATP6V1B2 (114200795): V-type proton ATPase subunit B, brain isoform [K02147]
* ATP6V1B1 (114218956): V-type proton ATPase subunit B, kidney isoform [K02147]
* ATP6V1C2 (114205867): V-type proton ATPase subunit C 2 isoform X1 [K02148]
* ATP6V1C1 (114215007): V-type proton ATPase subunit C 1 [K02148]
* ATP6V1D (114221439): V-type proton ATPase subunit D [K02149]
* ATP6V1E2 (114209667): V-type proton ATPase subunit E 2 [K02150]
* 114216207: V-type H+-transporting ATPase subunit E [K02150]
* ATP6V1E1 (114222483): V-type proton ATPase subunit E 1 [K02150]
* 114223638: V-type H+-transporting ATPase subunit E [K02150]
* 114226472: V-type H+-transporting ATPase subunit E [K02150]
* ATP6V1F (114210618): V-type proton ATPase subunit F [K02151]
* 114209136: V-type H+-transporting ATPase subunit G [K02152]
* ATP6V1G1 (114212779): V-type proton ATPase subunit G 1 isoform X1 [K02152]
* ATP6V1G3 (114221886): V-type proton ATPase subunit G 3 isoform X1 [K02152]
* ATP6V1G2 (114222244): LOW QUALITY PROTEIN: V-type proton ATPase subunit G 2 [K02152]
* 114224059: V-type H+-transporting ATPase subunit G [K02152]
* 114225284: V-type H+-transporting ATPase subunit G [K02152]
* 114203280: V-type H+-transporting ATPase subunit e [K02153]
* 114203282: V-type H+-transporting ATPase subunit e [K02153]
* ATP6V0E1 (114208646): V-type proton ATPase subunit e 1 [K02153]
* ATP6V0E2 (114211692): V-type proton ATPase subunit e 2 [K02153]
* ATP6V0A2 (114200378): V-type proton ATPase 116 kDa subunit a [K02154]
* ATP6V0A1 (114201352): V-type proton ATPase 116 kDa subunit a isoform X1 [K02154]
* ATP6V0A4 (114211706): V-type proton ATPase 116 kDa subunit a [K02154]
* TCIRG1 (114220227): V-type proton ATPase 116 kDa subunit a isoform X1 [K02154]
* 114208485: V-type H+-transporting ATPase 16kDa proteolipid subunit [K02155]
* ATP6V0C (114215563): V-type proton ATPase 16 kDa proteolipid subunit [K02155]
* ATP6V0B (114224275): V-type proton ATPase 21 kDa proteolipid subunit isoform X1 [K03661]
* CACNA1A (114197735): voltage-dependent calcium channel P/Q type alpha-1A [K04344]
* STX1A (114214428): syntaxin-1A [K04560]
* 114199991: clathrin light chain A-like isoform X1 [K04644]
* CLTA (114213453): clathrin light chain A [K04644]
* CLTB (114208632): clathrin light chain B [K04645]
* CLTCL1 (114202622): clathrin heavy chain 2 [K04646]
* CLTC (114213763): clathrin heavy chain 1 [K04646]
* CACNA1B (114201734): voltage-dependent N-type calcium channel subunit alpha-1B [K04849]
* SLC6A1 (114207751): solute carrier family 6 (neurotransmitter transporter, GABA) member 1 [K05034]
* SLC6A2 (114203110): solute carrier family 6 (neurotransmitter transporter, noradrenalin) member 2 [K05035]
* SLC6A3 (114198569): sodium-dependent dopamine transporter [K05036]
* SLC6A4 (114213897): solute carrier family 6 (neurotransmitter transporter, serotonin) member 4 [K05037]
* SLC6A5 (114220024): solute carrier family 6 (neurotransmitter transporter, glycine) member 5/9 [K05038]
* SLC6A9 (114224267): solute carrier family 6 (neurotransmitter transporter, glycine) member 5/9 [K05038]
* SLC6A7 (114211978): solute carrier family 6 (neurotransmitter transporter, L-proline) member 7 [K05040]
* SLC6A11 (114207737): solute carrier family 6 (neurotransmitter transporter, GABA) member 11 [K05044]
* SLC6A12 (114222560): solute carrier family 6 (neurotransmitter transporter, betaine/GABA) member 12 [K05045]
* SLC6A13 (114222563): solute carrier family 6 (neurotransmitter transporter, GABA) member 13 [K05046]
* SLC1A1 (114219813): solute carrier family 1 (neuronal/epithelial high affinity glutamate transporter), member 1 [K05612]
* SLC1A2 (114196908): solute carrier family 1 (glial high affinity glutamate transporter), member 2 [K05613]
* SLC1A3 (114204880): excitatory amino acid transporter 1 isoform X1 [K05614]
* SLC1A6 (114202221): solute carrier family 1 (high affinity glutamate/aspartate transporter), member 6 [K05617]
* SLC1A7 (114212136): solute carrier family 1 (glutamate transporter), member 7 [K05618]
* NSF (114196708): vesicle-fusing ATPase [K06027; EC 3.6.4.6]
* RAB3A (114196449): ras-related protein Rab-3A isoform X1 [K07882]
* SLC18A1 (114200801): chromaffin granule amine transporter isoform X1 [K08155]
* SLC18A2 (114223104): synaptic vesicular amine transporter [K08155]
* STX2 (114197817): syntaxin-2 isoform X1 [K08486]
* STX1B (114214406): syntaxin-1B [K08486]
* STX3 (114220282): syntaxin-3 [K08486]
* AP2A1 (114199502): AP-2 complex subunit alpha-1 isoform X1 [K11824]
* AP2A2 (114201507): AP-2 complex subunit alpha-2 isoform X1 [K11824]
* AP2B1 (114213739): AP-2 complex subunit beta isoform X1 [K11825]
* AP2M1 (114207010): AP-2 complex subunit mu isoform X1 [K11826]
* AP2S1 (114197190): AP-2 complex subunit sigma [K11827]
* SLC17A7 (114199648): MFS transporter, ACS family, solute carrier family 17 (sodium-dependent inorganic phosphate cotransporter), member 6/7/8 [K12302]
* SLC17A6 (114220018): MFS transporter, ACS family, solute carrier family 17 (sodium-dependent inorganic phosphate cotransporter), member 6/7/8 [K12302]
* SLC17A8 (114222953): MFS transporter, ACS family, solute carrier family 17 (sodium-dependent inorganic phosphate cotransporter), member 6/7/8 [K12302]
* VAMP2 (114225431): vesicle-associated membrane protein 2 [K13504]
* SLC18A3 (114205177): MFS transporter, DHA1 family, solute carrier family 18 (vesicular acetylcholine transporter), member A3 [K14636]
* SLC32A1 (114223118): solute carrier family 32 (vesicular inhibitory amino acid transporter) [K15015]
* SYT1 (114211014): synaptotagmin-1 isoform X1 [K15290]
* RIMS1 (114204442): regulating synaptic membrane exocytosis protein 1 isoform X1 [K15291]
* STXBP1 (114212730): syntaxin-binding protein 1 [K15292]
* UNC13A (114196461): protein unc-13 homolog A [K15293]
* UNC13C (114206459): protein unc-13 homolog C isoform X1 [K15293]
* UNC13B (114218239): protein unc-13 homolog B [K15293]
* CPLX2 (114208570): complexin-2 [K15294]
* CPLX1 (114226412): complexin-1 [K15294]
* CPLX3 (114206376): complexin-3 [K15295]
* CPLX4 (114208788): complexin-4 [K15295]
* NAPA (114197067): alpha-soluble NSF attachment protein [K15296]
* SNAP25 (114216384): synaptosomal-associated protein 25 isoform X1 [K18211]
* DNM2 (114197784): dynamin-2 isoform X1 [K23484; EC 3.6.5.5]
